NADH dehydrogenase in Chthonomonas calidirosea T49

Genome GCF_000427095.1 (Other_Bacteria); 13 of 15 orthologous groups present.

- NuoB, NADH:ubiquinone oxidoreductase 20 kD subunit (chain B) or related Fe-S oxidoreductase (COG0377; EC 7.1.1.2): CCALI_RS07765 (WP_016482928.1, 192 aa)
- NuoD, NADH:ubiquinone oxidoreductase 49 kD subunit (chain D) (COG0649; EC 7.1.1.2): CCALI_RS08740 (WP_016483116.1, 416 aa)
- NuoK, NADH:ubiquinone oxidoreductase subunit 11 or 4L (chain K) (COG0713; EC 7.1.1.2): CCALI_RS08705 (WP_016483109.1, 100 aa)
- NuoA, NADH:ubiquinone oxidoreductase subunit 3 (chain A) (COG0838; EC 7.1.1.2): CCALI_RS15765 (WP_016483118.1, 192 aa)
- NuoJ, NADH:ubiquinone oxidoreductase subunit 6 (chain J) (COG0839; EC 7.1.1.2): CCALI_RS08710 (WP_016483110.1, 172 aa)
- NuoC, NADH:ubiquinone oxidoreductase 27 kD subunit (chain C) (COG0852; EC 7.1.1.2): CCALI_RS08745 (WP_016483117.1, 236 aa)
- NuoH, NADH:ubiquinone oxidoreductase subunit 1 (chain H) (COG1005; EC 7.1.1.2): CCALI_RS08715 (WP_016483111.1, 416 aa)
- NuoN, NADH:ubiquinone oxidoreductase subunit 2 (chain N) (COG1007; EC 7.1.1.2): CCALI_RS08690 (WP_016483106.1, 502 aa)
- NuoM, NADH:ubiquinone oxidoreductase subunit 4 (chain M) (COG1008; EC 7.1.1.2): CCALI_RS08695 (WP_016483107.1, 636 aa)
- NuoL, Membrane H+-translocase/NADH:ubiquinone oxidoreductase subunit 5 (chain L)/Multisubunit Na+/H+ antiporter, MnhA subunit (COG1009; EC 7.1.1.2): CCALI_RS08700 (WP_016483108.1, 686 aa)
- NuoI, Formate hydrogenlyase subunit 6/NADH:ubiquinone oxidoreductase 23 kD subunit (chain I) (COG1143; EC 7.1.1.2): CCALI_RS03860 (WP_016482164.1, 709 aa), CCALI_RS07760 (WP_016482927.1, 187 aa), CCALI_RS10720 (WP_016483505.1, 87 aa)
- NuoF, NADH:ubiquinone oxidoreductase, NADH-binding 51 kD subunit (chain F) (COG1894; EC 7.1.1.2): CCALI_RS08730 (WP_016483114.1, 445 aa)
- NuoE, NADH:ubiquinone oxidoreductase 24 kD subunit (chain E) (COG1905; EC 7.1.1.2): CCALI_RS08735 (WP_016483115.1, 223 aa)
Not found in this genome: NuoG (COG1034), NDUFA12 (COG3761)
